Gut microbiome atlas model msp_0514: Reactions with no subsystem (part 1 of 2)
Organism: unclassified Lachnospiraceae (metagenomic species pangenome msp_0514)
408 reactions.

reaction | equation | compartment | EC | gene rule | PMID
CoA:NAD+ oxidoreductase | NADH + H+ + CoA-disulfide => NAD + 2 CoA | cytosol | 1.8.1.14 | - | -
Triphosphate phosphohydrolase | Phosphate + PPi => H2O + Triphosphate | cytosol | 3.6.1.25, 3.6.1.1 | - | -
ATP:polyphosphate phosphotransferase | ADP + H+ + Triphosphate => ATP + PPi | cytosol | 2.7.4.1 | - | -
adenylate kinase (Inorganic triphosphate) | AMP + H+ + Triphosphate <=> ADP + PPi | cytosol | 2.7.4.3 | - | -
Adenosine 3',5'-bisphosphate 3'(2')-phosphohydrolase | H2O + Adenosine 3-5-bisphosphate => Phosphate + AMP + H+ | cytosol | 3.1.3.7 | - | -
S-Adenosyl-L-homocysteine aminohydrolase | NH3 + S-Inosyl-L-homocysteine => H2O + S-Adenosyl-homocysteine + H+ | cytosol | 3.5.4.28 | - | -
uroporphyrinogen methyltransferase | 2 S-Adenosyl-L-methionine + UroporphyrinogenIII <=> 2 S-Adenosyl-homocysteine + 4 H+ + Sirohydrochlorin | cytosol | 2.1.1.107 | - | -
sirohydrochlorin ferrochelatase | Fe2+ + Sirohydrochlorin <=> 2 H+ + Siroheme | cytosol | - | - | -
Biomass_Bacteria | 54.613 H2O + 59.98 ATP + 0.001787 NAD + 4.5e-05 NADH + 0.000335 NADPH + 0.000112 NADP + 0.000168 CoA + 0.01128 NH3 + 0.000223 FAD + 0.000223 Pyridoxal phosphate + 0.000223 S-Adenosyl-L-methionine + 0.000279 Acetyl-CoA + 0.2557 L-Glutamate + 0.000223 Heme + 0.003008 Mn2+ + 0.5953 Glycine + 0.003008 Zn2+ + 0.4991 L-Alanine + 0.2091 GTP + 0.3334 L-Lysine + 0.2342 L-Aspartate + 0.000223 GSH + 0.00376 Sulfate + 0.2874 L-Arginine + 0.1298 CTP + 0.2557 L-Glutamine + 0.2097 L-Serine + 0.000223 TPP + 0.003008 Cu2+ + 0.1493 L-Methionine + 0.1401 UTP + 0.004512 Ca2+ + 0.05523 L-Tryptophan + 0.18 L-Phenylalanine + 0.134 L-Tyrosine + 3.1e-05 Malonyl-CoA + 9.8e-05 Succinyl-CoA + 0.08899 L-Cysteine + 0.000223 Tetrahydrofolate + 0.004512 Cl- + 0.4378 L-Leucine + 0.02481 dATP + 0.03327 Putrescine + 0.0921 L-Histidine + 0.000223 5-10-Methylenetetrahydrofolate + 0.2148 L-Proline + 0.2342 L-Asparagine + 0.003008 Co2+ + 0.4119 L-Valine + 0.2465 L-Threonine + 0.000223 10-Formyltetrahydrofolate + 0.000223 Chorismate + 0.000223 Riboflavin + 0.02561 dGTP + 0.007519 Mg + 0.006744 Spermidine + 0.2823 L-Isoleucine + 0.000223 5-Methyltetrahydrofolate + 0.02561 dCTP + 0.02481 TTP + 0.000223 Siroheme + 5.5e-05 Bactoprenyl diphosphate + 0.006767 Fe2+ + 0.006767 fe3 + 0.001345 two linked disacharide tripeptide murein units (uncrosslinked, middle of chain) + 0.000605 two disacharide linked murein units, tripeptide crosslinked tetrapeptide (A2pm->D-ala) (middle of chain) + 0.005381 two linked disacharide tetrapeptide murein units (uncrosslinked, middle of chain) + 0.005448 two disacharide linked murein units, tetrapeptide corsslinked tetrapeptide (A2pm->D-ala) (middle of chain) + 0.000673 three disacharide linked murein units (tetrapeptide crosslinked tetrapeptide (A2pm->D-ala) & tetrapeptide corsslinked tetrapeptide (A2pm->D-ala)) (middle of chain) => 59.81 ADP + 58.8062 Phosphate + 0.7498 PPi + 59.81 H+ + Biomass | cytosol | - | - | -
Acetamide amidohydrolase | H2O + Acetamide => NH3 + Acetate | cytosol | 3.5.1.4 | - | -
O-Acetylhomoserine succinate-lyase (adding cysteine) | Selenocysteine + O-Acetylhomoserine <=> Acetate + H+ + Selenocystathionine | cytosol | 2.5.1.48 | - | -
Selenocystathionine Lysteine-lyase (deaminating) | H2O + Selenocystathionine <=> NH3 + 2-Oxobutyrate + Selenocysteine | cytosol | 4.4.1.1 | - | -
(S)-2-Aceto-2-hydroxybutanoate pyruvate-lyase (carboxylating) | 2-Oxobutyrate + 2-Hydroxyethyl-ThPP => TPP + 2-Aceto-2-hydroxybutanoate | cytosol | 2.2.1.6 | - | -
2-Acetolactate pyruvate-lyase (carboxylating) | TPP + ALCTT <=> Pyruvate + 2-Hydroxyethyl-ThPP | cytosol | 2.2.1.6 | - | -
Cystathionine L-homocysteine-lyase (deaminating) | H2O + Cystathionine <=> NH3 + Pyruvate + Homocysteine | cytosol | 4.4.1.8 | - | -
rxn05938 | CoA + Pyruvate + Oxidizedferredoxin => CO2 + Acetyl-CoA + H+ + Reducedferredoxin | cytosol | 1.2.7.1 | - | -
dTDP-4-acetamido-4,6-dideoxy-D-glucose:2-oxoglutarate | CoA + 2-Oxoglutarate + H+ + dTDP-4-acetamido-4,6-dideoxy-D-glucose <=> Acetyl-CoA + L-Glutamate + dTDP-4-oxo-6-deoxy-D-glucose | cytosol | 2.6.1.33 | - | -
Spermidine acetyltransferase (N8) | Acetyl-CoA + Spermidine => CoA + H+ + N8-Acetylspermidine | cytosol | 2.3.1.57 | - | -
fatty acyl-CoA synthase (n-C8:0CoA), lumped reaction | 6 NADPH + Acetyl-CoA + 9 H+ + 3 Malonyl-CoA => 3 H2O + 6 NADP + 3 CoA + 3 CO2 + Octanoyl-CoA | cytosol | 2.3.1.86 | - | -
fatty acyl-CoA synthase (n-C10:0CoA) | 2 NADPH + 3 H+ + Malonyl-CoA + Octanoyl-CoA => H2O + 2 NADP + CoA + CO2 + Decanoyl-CoA | cytosol | 2.3.1.86 | - | -
fatty-acyl-CoA synthase (n-C12:0CoA) | 2 NADPH + 3 H+ + Malonyl-CoA + Decanoyl-CoA => H2O + 2 NADP + CoA + CO2 + Lauroyl-CoA | cytosol | 2.3.1.86 | - | -
fatty-acyl-CoA synthase (n-C14:0CoA) | 2 NADPH + 3 H+ + Malonyl-CoA + Lauroyl-CoA => H2O + 2 NADP + CoA + CO2 + Myristoyl-CoA | cytosol | 2.3.1.86 | - | -
G3POA_BS | Glycerol-3-phosphate + 0.1 Palmitoyl-CoA + 0.03 strcoa + 0.03 Myristoyl-CoA + 0.07 fa11coa + 0.17 fa12coa + 0.01 fa1coa + 0.2 fa3coa + 0.34 fa4coa + 0.05 fa6coa <=> CoA + 0.01 1ag3p_BS | cytosol | 2.3.1.15 | - | -
glycerol-3-phosphate O-acyltransferase | Glycerol-3-phosphate + 0.1 Palmitoyl-CoA + 0.03 strcoa + 0.03 Myristoyl-CoA + 0.07 Iso-C17:0 CoA + 0.17 Anteiso-C17:0 CoA + 0.01 Iso-C14:0 CoA + 0.2 Iso-C15:0 CoA + 0.34 Anteiso-C15:0 CoA + 0.05 Iso-C16:0 CoA <=> CoA + 0.01 1ag3p_BS | cytosol | 2.3.1.15 | - | -
tetradecanoyl-ACP:[acyl-carrier-protein] transferase | CoA + Myristoyl-ACP <=> Myristoyl-CoA + ACP | cytosol | 2.3.1.1 | - | -
fatty-acyl-CoA synthase (n-C16:0CoA) | 2 NADPH + 3 H+ + Malonyl-CoA + Myristoyl-CoA => H2O + 2 NADP + CoA + CO2 + Palmitoyl-CoA | cytosol | 2.3.1.86 | - | -
fatty-acyl-CoA synthase (n-C18:0CoA) | 2 NADPH + 3 H+ + Malonyl-CoA + Palmitoyl-CoA => H2O + 2 NADP + CoA + CO2 + strcoa | cytosol | 2.3.1.86 | - | -
stearoyl-1-acylglycerol-3-phosphate O-acyltransferase | strcoa + 1-octadecanoyl-sn-glycerol 3-phosphate => CoA + 1,2-dioctadecanoyl-sn-glycerol 3-phosphate | cytosol | 2.3.1.51 | - | -
CDP-diacylglycerol synthetase (n-C18:0) | CTP + 1,2-dioctadecanoyl-sn-glycerol 3-phosphate <=> PPi + CDP-1,2-dioctadecanoylglycerol | cytosol | 2.7.7.41 | - | -
Phosphatidylglycerol synthase (n-C18:0) | Glycerol-3-phosphate + CDP-1,2-dioctadecanoylglycerol <=> CMP + Phosphatidylglycerophosphate dioctadecanoyl | cytosol | 2.7.8.5 | - | -
palmitoyl-glycerol-3-phosphate O-acyltransferase | Glycerol-3-phosphate + Palmitoyl-CoA => CoA + 1-hexadecanoyl-sn-glycerol 3-phosphate | cytosol | 2.3.1.15 | - | -
1-hexadecanoyl-sn-glycerol 3-phosphate O-acyltransferase (n-C16:0) | Palmitoyl-ACP + 1-hexadecanoyl-sn-glycerol 3-phosphate => ACP + 1,2-dihexadecanoyl-sn-glycerol 3-phosphate | cytosol | 2.3.1.51 | - | -
1-tetradec-7-enoyl-sn-glycerol 3-phosphate O-acyltransferase (n-C14:1) | Tetradecenoyl-ACP + 1-tetradec-7-enoyl-sn-glycerol 3-phosphate <=> ACP + 1,2-ditetradec-7-enoyl-sn-glycerol 3-phosphate | cytosol | 2.3.1.51 | - | -
1-octadec-7-enoyl-sn-glycerol 3-phosphate O-acyltransferase (n-C18:1) | Octadecenoyl-ACP + 1-octadec-11-enoyl-sn-glycerol 3-phosphate <=> ACP + 1,2-dioctadec-11-enoyl-sn-glycerol 3-phosphate | cytosol | 2.3.1.51 | - | -
glycerol-3-phosphate acyltransferase (C14:1) | Glycerol-3-phosphate + Tetradecenoyl-ACP <=> ACP + 1-tetradec-7-enoyl-sn-glycerol 3-phosphate | cytosol | 2.3.1.15 | - | -
glycerol-3-phosphate acyltransferase (C18:1) | Glycerol-3-phosphate + Octadecenoyl-ACP <=> ACP + 1-octadec-11-enoyl-sn-glycerol 3-phosphate | cytosol | 2.3.1.15 | - | -
Lysophospholipase L1 (2-acylglycerophosphotidate, n-C18:1) (periplasm) | H2O + 1-octadec-11-enoyl-sn-glycerol 3-phosphate => H+ + Glycerol-3-phosphate + octadecenoate | cytosol | 3.1.1.5 | - | -
glycerol-3-phosphate acyltransferase (C12:0) | Glycerol-3-phosphate + Dodecanoyl-ACP => ACP + 1-dodecanoyl-sn-glycerol 3-phosphate | cytosol | 2.3.1.15 | - | -
1-tetradecanoyl-sn-glycerol 3-phosphate O-acyltransferase (n-C12:0) | Dodecanoyl-ACP + 1-dodecanoyl-sn-glycerol 3-phosphate => ACP + 1,2-didodecanoyl-sn-glycerol 3-phosphate | cytosol | 2.3.1.51 | - | -
CDP-diacylglycerol synthetase (n-C12:0) | CTP + 1,2-didodecanoyl-sn-glycerol 3-phosphate <=> PPi + CDP-1,2-didodecanoylglycerol | cytosol | 2.7.7.41 | - | -
Phosphatidylglycerol synthase (n-C12:0) | Glycerol-3-phosphate + CDP-1,2-didodecanoylglycerol <=> CMP + Phosphatidylglycerophosphate didodecanoyl | cytosol | 2.7.8.5 | - | -
Lysophospholipase L1 (2-acylglycerophosphotidate, n-C12:0) (periplasm) | H2O + 1-dodecanoyl-sn-glycerol 3-phosphate => H+ + Glycerol-3-phosphate + ddca | cytosol | 3.1.1.5 | - | -
glycerol-3-phosphate acyltransferase (C14:0) | Glycerol-3-phosphate + Myristoyl-ACP => ACP + 1-tetradecanoyl-sn-glycerol 3-phosphate | cytosol | 2.3.1.15 | - | -
1-tetradecanoyl-sn-glycerol 3-phosphate O-acyltransferase (n-C14:0) | Myristoyl-ACP + 1-tetradecanoyl-sn-glycerol 3-phosphate => ACP + 1,2-ditetradecanoyl-sn-glycerol 3-phosphate | cytosol | 2.3.1.51 | - | -
CDP-diacylglycerol synthetase (n-C14:0) | CTP + 1,2-ditetradecanoyl-sn-glycerol 3-phosphate <=> PPi + CDP-1,2-ditetradecanoylglycerol | cytosol | 2.7.7.41 | - | -
Phosphatidylglycerol synthase (n-C14:0) | Glycerol-3-phosphate + CDP-1,2-ditetradecanoylglycerol <=> CMP + Phosphatidylglycerophosphate ditetradecanoyl | cytosol | 2.7.8.5 | - | -
Lysophospholipase L1 (2-acylglycerophosphotidate, n-C14:0) (periplasm) | H2O + 1-tetradecanoyl-sn-glycerol 3-phosphate => H+ + Glycerol-3-phosphate + Myristic acid | cytosol | 3.1.1.5 | - | -
glycerol-3-phosphate acyltransferase (C16:0) | Glycerol-3-phosphate + Palmitoyl-ACP => ACP + 1-hexadecanoyl-sn-glycerol 3-phosphate | cytosol | 2.3.1.15 | - | -
Lysophospholipase L1 (2-acylglycerophosphotidate, n-C16:0) (periplasm) | H2O + 1-hexadecanoyl-sn-glycerol 3-phosphate => H+ + Glycerol-3-phosphate + Palmitate | cytosol | 3.1.1.5 | - | -
glycerol-3-phosphate acyltransferase (C16:1) | Glycerol-3-phosphate + Hexadecenoyl-ACP => ACP + 1-hexadec-9-enoyl-sn-glycerol 3-phosphate | cytosol | 2.3.1.15 | - | -
1-hexadec-7-enoyl-sn-glycerol 3-phosphate O-acyltransferase (n-C16:1) | Hexadecenoyl-ACP + 1-hexadec-9-enoyl-sn-glycerol 3-phosphate => ACP + 1,2-dihexadec-9-enoyl-sn-glycerol 3-phosphate | cytosol | 2.3.1.51 | - | -
CDP-diacylglycerol synthetase (n-C16:1) | CTP + 1,2-dihexadec-9-enoyl-sn-glycerol 3-phosphate <=> PPi + CDP-1,2-dihexadec-9-enoylglycerol | cytosol | 2.7.7.41 | - | -
Phosphatidylglycerol synthase (n-C16:1) | Glycerol-3-phosphate + CDP-1,2-dihexadec-9-enoylglycerol <=> CMP + Phosphatidylglycerophosphate dihexadec-9-enoyl | cytosol | 2.7.8.5 | - | -
Lysophospholipase L1 (2-acylglycerophosphotidate, n-C16:1) (periplasm) | H2O + 1-hexadec-9-enoyl-sn-glycerol 3-phosphate => H+ + Glycerol-3-phosphate + hexadecenoate | cytosol | 3.1.1.5 | - | -
glycerol-3-phosphate acyltransferase (C18:0) | Glycerol-3-phosphate + Octadecanoyl-ACP => ACP + 1-octadecanoyl-sn-glycerol 3-phosphate | cytosol | 2.3.1.15 | - | -
1-octadecanoyl-sn-glycerol 3-phosphate O-acyltransferase (n-C18:0) | Octadecanoyl-ACP + 1-octadecanoyl-sn-glycerol 3-phosphate => ACP + 1,2-dioctadecanoyl-sn-glycerol 3-phosphate | cytosol | 2.3.1.51 | - | -
Lysophospholipase L1 (2-acylglycerophosphotidate, n-C18:0) (periplasm) | H2O + 1-octadecanoyl-sn-glycerol 3-phosphate => H+ + Glycerol-3-phosphate + ocdca | cytosol | 3.1.1.5 | - | -
Phosphatidylglycerol synthase (n-C14:1) | Glycerol-3-phosphate + CDP-1,2-ditetradec-7-enoylglycerol <=> CMP + Phosphatidylglycerophosphate ditetradec-7-enoyl | cytosol | 2.7.8.5 | - | -
Phosphatidylglycerol synthase (n-C16:0) | Glycerol-3-phosphate + CDP-1,2-dihexadecanoylglycerol => CMP + Phosphatidylglycerophosphate dihexadecanoyl | cytosol | 2.7.8.5 | - | -
Phosphatidylglycerol synthase (n-C18:1) | Glycerol-3-phosphate + CDP-1,2-dioctadec-11-enoylglycerol <=> CMP + Phosphatidylglycerophosphate dioctadec-11-enoyl | cytosol | 2.7.8.5 | - | -
myristoyl-glycerol-3-phosphate O-acyltransferase | Glycerol-3-phosphate + Myristoyl-CoA => CoA + 1-tetradecanoyl-sn-glycerol 3-phosphate | cytosol | 2.3.1.15 | - | -
myristoyl-1-acylglycerol-3-phosphate O-acyltransferase | Myristoyl-CoA + 1-tetradecanoyl-sn-glycerol 3-phosphate => CoA + 1,2-ditetradecanoyl-sn-glycerol 3-phosphate | cytosol | 2.3.1.51 | - | -
isoheptadecanoyl-glycerol-3-phosphate O-acyltransferase | Glycerol-3-phosphate + fa11coa => CoA + 1-isoheptadecanoyl-sn-glycerol 3-phosphate | cytosol | 2.3.1.15 | - | -
isoheptadecanoyl-1-acylglycerol-3-phosphate O-acyltransferase | fa11coa + 1-isoheptadecanoyl-sn-glycerol 3-phosphate => CoA + 1,2-diisoheptadecanoyl-sn-glycerol 3-phosphate | cytosol | 2.3.1.51 | - | -
isoheptadecanoyl-phosphatidate cytidylyltransferase | CTP + 1,2-diisoheptadecanoyl-sn-glycerol 3-phosphate <=> PPi + CDP-1,2-diisoheptadecanoylglycerol | cytosol | 2.7.7.41 | - | -
isoheptadecanoyl-CDPdiacylglycerol:sn-glycerol-3-phosphate 3-phosphatidyltransferase | Glycerol-3-phosphate + CDP-1,2-diisoheptadecanoylglycerol => CMP + Diisoheptadecanoylphosphatidylglycerophosphate | cytosol | 2.7.8.5 | - | -
anteisoheptadecanoyl-glycerol-3-phosphate O-acyltransferase | Glycerol-3-phosphate + fa12coa => CoA + 1-anteisoheptadecanoyl-sn-glycerol 3-phosphate | cytosol | 2.3.1.15 | - | -
anteisoheptadecanoyl-1-acylglycerol-3-phosphate O-acyltransferase | fa12coa + 1-anteisoheptadecanoyl-sn-glycerol 3-phosphate => CoA + 1,2-dianteisoheptadecanoyl-sn-glycerol 3-phosphate | cytosol | 2.3.1.51 | - | -
anteisoheptadecanoyl-phosphatidate cytidylyltransferase | CTP + 1,2-dianteisoheptadecanoyl-sn-glycerol 3-phosphate <=> PPi + CDP-1,2-dianteisoheptadecanoylglycerol | cytosol | 2.7.7.41 | - | -
anteisoheptadecanoyl-CDPdiacylglycerol:sn-glycerol-3-phosphate 3-phosphatidyltransferase | Glycerol-3-phosphate + CDP-1,2-dianteisoheptadecanoylglycerol => CMP + Dianteisoheptadecanoylphosphatidylglycerophosphate | cytosol | 2.7.8.5 | - | -
isotetradecanoyl-glycerol-3-phosphate O-acyltransferase | Glycerol-3-phosphate + fa1coa => CoA + 1-isotetradecanoyl-sn-glycerol 3-phosphate | cytosol | 2.3.1.15 | - | -
isotetradecanoyl-1-acylglycerol-3-phosphate O-acyltransferase | fa1coa + 1-isotetradecanoyl-sn-glycerol 3-phosphate => CoA + 1,2-diisotetradecanoyl-sn-glycerol 3-phosphate | cytosol | 2.3.1.51 | - | -
isotetradecanoyl-phosphatidate cytidylyltransferase | CTP + 1,2-diisotetradecanoyl-sn-glycerol 3-phosphate <=> PPi + CDP-1,2-diisotetradecanoylglycerol | cytosol | 2.7.7.41 | - | -
isotetradecanoyl-CDPdiacylglycerol:sn-glycerol-3-phosphate 3-phosphatidyltransferase | Glycerol-3-phosphate + CDP-1,2-diisotetradecanoylglycerol => CMP + Diisotetradecanoylphosphatidylglycerophosphate | cytosol | 2.7.8.5 | - | -
isopentadecanoyl-glycerol-3-phosphate O-acyltransferase | Glycerol-3-phosphate + fa3coa => CoA + 1-isopentadecanoyl-sn-glycerol 3-phosphate | cytosol | 2.3.1.15 | - | -
isopentadecanoyl-1-acylglycerol-3-phosphate O-acyltransferase | fa3coa + 1-isopentadecanoyl-sn-glycerol 3-phosphate => CoA + 1,2-diisopentadecanoyl-sn-glycerol 3-phosphate | cytosol | 2.3.1.51 | - | -
isopentadecanoyl-phosphatidate cytidylyltransferase | CTP + 1,2-diisopentadecanoyl-sn-glycerol 3-phosphate <=> PPi + CDP-1,2-diisopentadecanoylglycerol | cytosol | 2.7.7.41 | - | -
isopentadecanoyl-CDPdiacylglycerol:sn-glycerol-3-phosphate 3-phosphatidyltransferase | Glycerol-3-phosphate + CDP-1,2-diisopentadecanoylglycerol => CMP + Diisopentadecanoylphosphatidylglycerophosphate | cytosol | 2.7.8.5 | - | -
anteisopentadecanoyl-glycerol-3-phosphate O-acyltransferase | Glycerol-3-phosphate + fa4coa => CoA + 1-anteisopentadecanoyl-sn-glycerol 3-phosphate | cytosol | 2.3.1.15 | - | -
anteisopentadecanoyl-1-acylglycerol-3-phosphate O-acyltransferase | fa4coa + 1-anteisopentadecanoyl-sn-glycerol 3-phosphate => CoA + 1,2-dianteisopentadecanoyl-sn-glycerol 3-phosphate | cytosol | 2.3.1.51 | - | -
anteisopentadecanoyl-phosphatidate cytidylyltransferase | CTP + 1,2-dianteisopentadecanoyl-sn-glycerol 3-phosphate <=> PPi + CDP-1,2-dianteisopentadecanoylglycerol | cytosol | 2.7.7.41 | - | -
anteisopentadecanoyl-CDPdiacylglycerol:sn-glycerol-3-phosphate 3-phosphatidyltransferase | Glycerol-3-phosphate + CDP-1,2-dianteisopentadecanoylglycerol => CMP + Dianteisopentadecanoylphosphatidylglycerophosphate | cytosol | 2.7.8.5 | - | -
isohexadecanoyl-glycerol-3-phosphate O-acyltransferase | Glycerol-3-phosphate + fa6coa => CoA + 1-isohexadecanoyl-sn-glycerol 3-phosphate | cytosol | 2.3.1.15 | - | -
isohexadecanoyl-1-acylglycerol-3-phosphate O-acyltransferase | fa6coa + 1-isohexadecanoyl-sn-glycerol 3-phosphate => CoA + 1,2-diisohexadecanoyl-sn-glycerol 3-phosphate | cytosol | 2.3.1.51 | - | -
isohexadecanoyl-phosphatidate cytidylyltransferase | CTP + 1,2-diisohexadecanoyl-sn-glycerol 3-phosphate <=> PPi + CDP-1,2-diisohexadecanoylglycerol | cytosol | 2.7.7.41 | - | -
isohexadecanoyl-CDPdiacylglycerol:sn-glycerol-3-phosphate 3-phosphatidyltransferase | Glycerol-3-phosphate + CDP-1,2-diisohexadecanoylglycerol => CMP + Diisohexadecanoylphosphatidylglycerophosphate | cytosol | 2.7.8.5 | - | -
palmitoyl-1-acylglycerol-3-phosphate O-acyltransferase | Palmitoyl-CoA + 1-hexadecanoyl-sn-glycerol 3-phosphate => CoA + 1,2-dihexadecanoyl-sn-glycerol 3-phosphate | cytosol | 2.3.1.51 | - | -
CDP-diacylglycerol synthetase (n-C16:0) | CTP + 1,2-dihexadecanoyl-sn-glycerol 3-phosphate <=> PPi + CDP-1,2-dihexadecanoylglycerol | cytosol | 2.7.7.41 | - | -
Lysophospholipase L1 (2-acylglycerophosphotidate, n-C14:1) (periplasm) | H2O + 1-tetradec-7-enoyl-sn-glycerol 3-phosphate => H+ + Glycerol-3-phosphate + tetradecenoate | cytosol | 3.1.1.5 | - | -
CDP-diacylglycerol synthetase (n-C18:1) | CTP + 1,2-dioctadec-11-enoyl-sn-glycerol 3-phosphate <=> PPi + CDP-1,2-dioctadec-11-enoylglycerol | cytosol | 2.7.7.41 | - | -
CDP-diacylglycerol synthetase (n-C14:1) | CTP + 1,2-ditetradec-7-enoyl-sn-glycerol 3-phosphate <=> PPi + CDP-1,2-ditetradec-7-enoylglycerol | cytosol | 2.7.7.41 | - | -
Spermidine acetyltransferase (spermine) | 2 Acetyl-CoA + Spermine => 2 CoA + 2 H+ + N1,N12-Diacetylspermine | cytosol | 2.3.1.57 | - | -
alpha-ketoglutarate:CoA ligase | Acetyl-CoA + 2-Oxoglutarate => CoA + H+ + trans-homoaconitate | cytosol | 4.1.3.- | - | -
acetyl-CoA:phosphinothricin N-acetyltransferase | Acetyl-CoA + Phosphinothricin <=> CoA + N-Acetylphinothricin | cytosol | 2.3.1.183 | - | -
10-Formyltetrahydrofolate:L-glutamate ligase (ADP-forming) | ATP + L-Glutamate + 10-Formyltetrahydrofolate => ADP + Phosphate + H+ + 10-Formyl-THF-L-glutamate | cytosol | 6.3.2.12, 6.3.2.17 | - | -
10-Formyltetrahydrofolyl L-glutamate:L-glutamate gamma-ligase | ATP + L-Glutamate + 10-Formyl-THF-L-glutamate => ADP + Phosphate + H+ + 10-Formyl-THF-polyglutamate | cytosol | 6.3.2.17 | - | -
Aromatic-amino-acid:2-oxoglutarate aminotransferase | L-Glutamate + Aromatic oxo acid => 2-Oxoglutarate + 3 H+ + Aromatic amino acid | cytosol | 2.6.1.57 | - | -
2-oxoglutarate:[dihydrolipoyllysine-residue | 2-Oxoglutarate + H+ + Lipoamide => CO2 + S-Succinyldihydrolipoamide | cytosol | 1.2.4.2 | - | -
4-Hydroxy-L-glutamate:2-oxoglutarate aminotransferase | 2-Oxoglutarate + 4-Hydroxy-L-glutamate <=> L-Glutamate + 4-Hydroxy-2-oxoglutarate | cytosol | 2.6.1.23, 2.6.1.1 | - | -
L-Glutamate:ferredoxin oxidoreductase (transaminating) | 2 L-Glutamate + Oxidizedferredoxin <=> 2-Oxoglutarate + L-Glutamine + 2 H+ + Reducedferredoxin | cytosol | 1.4.7.1 | - | -
Oxalosuccinate:NADP+ oxidoreductase (decarboxylating) | NADPH + CO2 + 2-Oxoglutarate => NADP + 2 H+ + Oxalosuccinate | cytosol | 1.1.1.42 | - | -
2-oxoglutarate synthase (rev) | CO2 + H+ + Succinyl-CoA + Reducedferredoxin <=> CoA + 2-Oxoglutarate + Oxidizedferredoxin | cytosol | 1.2.7.3 | - | -
rxn11732 | NADH + 2-Oxoglutarate + H+ => NAD + 2-Hydroxyglutarate | cytosol | 1.1.1.95 | - | -
Reduced ferredoxin:H+ oxidoreductase | 2 Oxidizedferredoxin + H2 => 2 H+ + 2 Reducedferredoxin | cytosol | 1.12.7.2 | - | -
Ferredoxin:NADP+ oxidoreductase | NADP + H+ + Reducedferredoxin <=> NADPH + Oxidizedferredoxin | cytosol | 1.18.1.2 | - | -
2-oxobutanoate:ferredoxin 2-oxidoreductase (CoA-propionylating) | CoA + 2-Oxobutyrate + Oxidizedferredoxin <=> CO2 + H+ + Propionyl-CoA + Reducedferredoxin | cytosol | 1.2.7.1, 1.2.7.2 | - | -
Phosphoenolpyruvate:protein-L-histidine N-pros-phosphotransferase | Pyruvate + H+ + Protein N-pros-phosphohistidine => Phosphoenolpyruvate + Protein histidine | cytosol | 2.7.3.9 | - | -
CTP:pyruvate O2-phosphotransferase | Phosphoenolpyruvate + CDP => Pyruvate + CTP | cytosol | 2.7.1.40 | - | -
PDH2 | CoA + Pyruvate + FMN + H+ => CO2 + Acetyl-CoA + FMNH2 | cytosol | 1.2.7.1 | - | -
TMDSf | 5-10-Methylenetetrahydrofolate + dUMP + FMNH2 <=> FMN + Tetrahydrofolate + dTMP | cytosol | 2.1.1.45 | - | -
5,6,7,8-Tetrahydrofolate:NAD+ oxidoreductase | NAD + Tetrahydrofolate => NADH + 3 H+ + Folate | cytosol | 1.5.1.3 | - | -
5,6,7,8-Tetrahydrofolate:NADP+ oxidoreductase | NADP + Tetrahydrofolate => NADPH + 3 H+ + Folate | cytosol | 1.5.1.3 | - | -
Hypothetical enzyme | H2O + Pyruvate + Glyceraldehyde3-phosphate => Phosphate + CO2 + 1-Deoxy-D-xylulose | cytosol | - | - | -
thiazole synthesis from xylulose | L-Tyrosine + L-Cysteine + 1-Deoxy-D-xylulose => H2O + CO2 + NH3 + Pyruvate + 2 H+ + 4-Methyl-5--2-hydroxyethyl-thiazole + 4-Hydroxy-benzylalcohol | cytosol | - | - | -
rxn90004 | Pyruvate + dCTP <=> Phosphoenolpyruvate + dCDP | cytosol | 2.7.1.40 | - | -
UTP:pyruvate O2-phosphotransferase | UDP + Phosphoenolpyruvate => Pyruvate + UTP | cytosol | 2.7.1.40 | - | -
rxn90005 | Pyruvate + TTP <=> Phosphoenolpyruvate + dTDP | cytosol | 2.7.1.40 | - | -
ITP:pyruvate O2-phosphotransferase | Phosphoenolpyruvate + IDP => Pyruvate + ITP | cytosol | 2.7.1.40 | - | -
ITP:D-fructose-6-phosphate 1-phosphotransferase | ITP + D-fructose-6-phosphate => IDP + D-fructose-1,6-bisphosphate | cytosol | 2.7.1.11 | - | -
adentylate kinase (ITP) | AMP + ITP <=> ADP + IDP | cytosol | 2.7.4.3 | - | -
ITP:Sedoheptulose 7-phosphate 1-phosphotransferase | ITP + Sedoheptulose7-phosphate => IDP + Sedoheptulose 1,7-bisphosphate | cytosol | 2.7.1.11 | - | -
UTP:D-fructose-6-phosphate 1-phosphotransferase | UTP + D-fructose-6-phosphate => UDP + D-fructose-1,6-bisphosphate | cytosol | 2.7.1.11 | - | -
UTP:Sedoheptulose 7-phosphate 1-phosphotransferase | UTP + Sedoheptulose7-phosphate => UDP + Sedoheptulose 1,7-bisphosphate | cytosol | 2.7.1.11 | - | -
UDP-N-acetylglucosamine diphosphorylase | UTP + N-Acetyl-D-glucosamine1-phosphate <=> PPi + UDP-N-acetyl-D-galactosamine | cytosol | 2.7.7.23 | - | -
UDP-N-acetyl-D-galactosamine pyrophosphohydrolase (periplasm) | H2O + UDP-N-acetyl-D-galactosamine => UMP + N-Acetyl-D-galactosamine 1-phosphate | cytosol | 3.6.1.45 | - | -
UDPMurAc(oyl-L-Ala-D-gamma-Glu-L-Lys-D-Ala-D-Ala):undecaprenyl- | Undecaprenylphosphate + UDP-N-acetylmuramoyl-L-alanyl-D-glutamyl-L-lysyl-D-alanyl-D-alanine <=> UMP + N-acetylmuramoyl-L-alanyl-D-glutamyl-L-lysyl-D-alanyl-D-alanine-diphosphoundecaprenol | cytosol | 2.7.8.13 | - | -
UDP-N-acetylglucosamine-N-acetylmuramyl-(pentapeptide)pyrophosphoryl-undecaprenol N-acetylglucosamine transferase | UDP-N-acetylglucosamine + N-acetylmuramoyl-L-alanyl-D-glutamyl-L-lysyl-D-alanyl-D-alanine-diphosphoundecaprenol <=> UDP + Undecaprenyl-diphospho-N-acetylmuramoyl-(N-acetylglucosamine)-L-alanyl-D-glutamyl-L-lysyl-D-alanyl-D-alanine | cytosol | 2.4.1.227 | - | -
Undecaprenyl-diphospho-N-acetylmuramoyl-(N-acetylglucosamine)- | ATP + NH3 + Undecaprenyl-diphospho-N-acetylmuramoyl-(N-acetylglucosamine)-L-alanyl-D-glutamyl-L-lysyl-D-alanyl-D-alanine => ADP + Phosphate + H+ + Undecaprenyl-diphospho-N-acetylmuramoyl-(N-acetylglucosamine)-L-alanyl-D-glutaminyl-L-lysyl-D-alanyl-D-alanine | cytosol | 6.3.1.2 | - | -
N-acetyl-D-galactosamine 1-phosphatase (periplasm) | H2O + N-Acetyl-D-galactosamine 1-phosphate => Phosphate + H+ + N-Acetyl-D-chondrosamine | cytosol | 3.1.3.10 | - | -
4-hydroxy-benzyl-alcohol dehydrogenase | NAD + 4-Hydroxy-benzylalcohol <=> NADH + H+ + p-Hydroxybenzaldehyde | cytosol | - | - | -
CTP:D-fructose-6-phosphate 1-phosphotransferase | CTP + D-fructose-6-phosphate => CDP + D-fructose-1,6-bisphosphate | cytosol | 2.7.1.11 | - | -
CTP:Sedoheptulose 7-phosphate 1-phosphotransferase | CTP + Sedoheptulose7-phosphate => CDP + Sedoheptulose 1,7-bisphosphate | cytosol | 2.7.1.11 | - | -
CTP:N-acylneuraminate cytidylyltransferase | CTP + N-Acylneuraminate => PPi + CMP-N-acylneuraminate | cytosol | 2.7.7.43 | - | -
ribonucleoside-triphosphate reductase (CTP) (flavodoxin) | CTP + flavodoxin (reduced) <=> H2O + dCTP + flavodoxin (oxidized) | cytosol | - | - | -
flavodoxin reductase (NADPH) | NADPH + H+ + flavodoxin (oxidized) <=> NADP + flavodoxin (reduced) | cytosol | 1.18.1.2 | - | -
ribonucleoside-triphosphate reductase (ATP) (flavodoxin) | ATP + flavodoxin (reduced) <=> H2O + dATP + flavodoxin (oxidized) | cytosol | - | - | -
rxn90003 | H+ + dATP + 3-Phosphoglycerate <=> dADP + 1,3-Bisphospho-D-glycerate | cytosol | 2.7.2.3 | - | -
3-Phospho-D-glyceroyl phosphate phosphohydrolase | H2O + 1,3-Bisphospho-D-glycerate => Phosphate + 2 H+ + 3-Phosphoglycerate | cytosol | 3.6.1.7 | - | -
rxn90002 | H+ + 3-Phosphoglycerate + dGTP <=> 1,3-Bisphospho-D-glycerate + dGDP | cytosol | 2.7.2.3 | - | -
mevalonate kinase (ctp) | CTP + Mevalonic acid => CDP + 5-phosphomevalonate | cytosol | 2.7.1.36 | - | -
phosphopantothenate-cysteine ligase | CTP + L-Cysteine + 4-phosphopantothenate => Phosphate + H+ + CDP + (R)-4'-Phosphopantothenoyl-L-cysteine | cytosol | 6.3.2.5 | - | -
L-Serine hydro-lyase (adding homocysteine) | L-Serine + Homocysteine => H2O + Cystathionine | cytosol | 4.2.1.22 | - | -
O-Succinyl-L-homoserine succinate-lyase (adding cysteine) | Succinate + Cystathionine <=> L-Cysteine + O-Succinyl-L-homoserine | cytosol | 2.5.1.48, 4.2.99.9 | - | -
D-xylulose-5-phosphate:thiamin diphosphate | TPP + D-Xylulose5-phosphate <=> Glyceraldehyde3-phosphate + 2-(1,2-Dihydroxyethyl)-TPP | cytosol | 2.2.1.1, 2.2.1.3 | - | -
D-Sedoheptulose-7-phosphate:thiamin diphosphate | TPP + Sedoheptulose7-phosphate <=> ribose-5-phosphate + 2-(1,2-Dihydroxyethyl)-TPP | cytosol | 2.2.1.1 | - | -
L-Serine hydro-lyase (adding homocysteine) | H2O + Selenocystathionine => L-Serine + Selenohomocysteine | cytosol | 4.2.1.22 | - | -
ATP:D-fructose 6-phosphotransferase | ATP + D-Fructose => ADP + D-fructose-6-phosphate | cytosol | 2.7.1.1, 2.7.1.4 | - | -
Pyrophosphate:D-fructose-6-phosphate 1-phosphotransferase | PPi + D-fructose-6-phosphate => Phosphate + H+ + D-fructose-1,6-bisphosphate | cytosol | 2.7.1.90 | - | -
D-Glucose-6-phosphate ketol-isomerase | D-glucose-6-phosphate <=> D-fructose-6-phosphate | cytosol | 5.3.1.9 | - | -
D-Mannose-6-phosphate ketol-isomerase | D-mannose-6-phosphate <=> D-fructose-6-phosphate | cytosol | 5.3.1.8 | - | -
trans-1,2-dihydrobenzene-1,2-diol:NADP+ oxidoreductase | NADP + trans-1,2-Dihydrobenzene-1,2-diol => NADPH + H+ + Catechol | cytosol | 1.3.1.20 | - | -
Glycerophosphodiester glycerophosphohydrolase | H2O + Glycerophosphodiester => Alcohol + Glycerol-3-phosphate | cytosol | 3.1.4.46 | - | -
sn-Glycero-3-phospho-1-inositol glycerophosphohydrolase | H2O + sn-glycero-3-Phospho-1-inositol => Glycerol-3-phosphate + L-Inositol | cytosol | 3.1.4.44, 3.1.4.46 | - | -
5-Methyltetrahyfrofolate:(acceptor) oxidoreductase | 5-10-Methylenetetrahydrofolate + FADH2 <=> FAD + 5-Methyltetrahydrofolate | cytosol | 1.5.1.20, 1.7.99.5 | - | -
S-(5-deoxy-D-ribos-5-yl)-L-homocysteine homocysteine-lyase | H2O + S-Ribosylhomocysteine => D-Ribose + Homocysteine | cytosol | 4.4.1.21 | - | -
N-D-ribosylpurine ribohydrolase | H2O + Nebularine <=> D-Ribose + Purine | cytosol | 3.2.2.1 | - | -
Purine nucleoside:orthophosphate ribosyltransferase | Phosphate + H+ + Nebularine <=> Purine + Ribose 1-phosphate | cytosol | 2.4.2.1 | - | -
Pyrimidine-nucleoside:orthophosphate alpha-D-ribosyltransferase | Phosphate + N-D-Ribosylpyrimidine <=> Pyrimidine + Ribose 1-phosphate | cytosol | 2.4.2.2 | - | -
citrate hydro-lyase | Citrate <=> Isocitrate | cytosol | 4.2.1.3 | - | -
Cellobiose 2-epimerase | CELB <=> D-Glucosyl-D-mannose | cytosol | 5.1.3.11 | - | -
Lactose 6-phosphate galactohydrolase | H2O + Lactose-6-phosphate => Phosphate + H+ + LACT | cytosol | 3.2.1.23 | - | -
Lactose galactohydrolase | H2O + LACT => D-Glucose + Galactose | cytosol | 3.2.1.108, 3.2.1.23 | - | -
Amylomaltase (maltohexaose) | Maltose + Maltohexaose <=> D-Glucose + Maltoheptaose | cytosol | 2.4.1.25 | - | -
Glucokinase | ATP + D-Glucose => ADP + beta-D-Glucose 6-phosphate | cytosol | 2.7.1.2 | - | -
beta-glucosidase (methyl-alpha-D-glucoside) | H2O + alpha-Methyl-D-glucoside <=> D-Glucose + Methanol | cytosol | 3.2.1.21 | - | -
beta-glucosidase | H2O + beta-Methylglucoside <=> D-Glucose + Methanol | cytosol | 3.2.1.21 | - | -
Protein-L-glutamate-O4-methyl-ester acylhydrolase | H2O + Protein glutamate methyl ester <=> H+ + Methanol + Protein glutamate | cytosol | 3.1.1.61 | - | -
S-Adenosyl-L-methionine:protein-L-glutamate O-methyltransferase | S-Adenosyl-L-methionine + Protein glutamate => S-Adenosyl-homocysteine + Protein glutamate methyl ester | cytosol | 2.1.1.80 | - | -
aldose-1-epimerase | beta D-Galactose <=> Galactose | cytosol | 5.1.3.3 | - | -
N-Acyl-O-acetylneuraminate O-acetylesterase | H2O + N-Acetyl-O-acetylneuraminate => Acetate + H+ + Neu5Ac | cytosol | 3.1.1.53 | - | -
2-Oxoadipate:lipoamde 2-oxidoreductase(decarboxylating and | H+ + Lipoamide + 2-Oxoadipate => CO2 + S-Glutaryldihydrolipoamide | cytosol | 1.2.4.2 | - | -
Pyrimidine-5'-nucleotide phosphoribo(deoxyribo)hydrolase | H2O + Pyrimidine 5'-nucleotide => 3 H+ + ribose-5-phosphate + Pyrimidine | cytosol | 3.2.2.10 | - | -
N-D-Ribosylpyrimidine ribohydrolase | H2O + N-D-Ribosylpyrimidine => H+ + D-Ribose + Pyrimidine | cytosol | 3.2.2.8 | - | -
Shikimate:NADP+ 5-oxidoreductase | NADPH + H+ + 5-Dehydroshikimate => NADP + Shikimate | cytosol | 1.1.1.25 | - | -
2-Acyl-sn-glycero-3-phosphocholine acylhydrolase | H2O + 3-Lysolecithin => Carboxylic acid + H+ + Glycerophosphocholine | cytosol | 3.1.1.5 | - | -
(R)-10-Hydroxystearate 10-hydro-lyase | H2O + Oleate => (R)-10-Hydroxystearate | cytosol | 4.2.1.53 | - | -
D-O-Phosphoserine phosphohydrolase | H2O + D-O-Phosphoserine => Phosphate + H+ + D-Serine | cytosol | 3.1.3.3 | - | -
2-Propyn-1-al:NAD+ oxidoreductase | H2O + NAD + 2-Propyn-1-al => NADH + 2 H+ + Propynoate | cytosol | 1.2.1.3 | - | -
dTDPglucose 4-epimerase | dTDPglucose <=> dTDP-galactose | cytosol | 5.1.3.2 | - | -
2-Acetolactate methylmutase | 2-Oxo-3-hydroxyisovalerate => ALCTT | cytosol | 5.4.99.3, 1.1.1.86 | - | -
3'-Ribonucleotide phosphohydrolase | H2O + 3'-Ribonucleotide => Phosphate + H+ + Ribonucleoside | cytosol | 3.1.3.6 | - | -
(2R,3S)-2,3-dimethylmalate hydro-lyase (dimethylmaleate-forming) | (2R,3S)-2,3-Dimethylmalate <=> H2O + Dimethylmaleic acid | cytosol | 4.2.1.85 | - | -
Nucleoside-2',3'-cyclic-phosphate 3'-nucleotidohydrolase | H2O + 2',3'-Cyclic nucleotide => Nucleoside 3'-phosphate | cytosol | 3.1.4.16 | - | -
Galactosylglycerol galactohydrolase | H2O + Galactosylglycerol => Glycerol + Galactose | cytosol | 3.2.1.23 | - | -
(S,S)-Butane-2,3-diol:NAD+ oxidoreductase | NAD + (S,S)-2,3-Butanediol <=> NADH + H+ + (S)-Acetoin | cytosol | 1.1.1.76 | - | -
Digalactosylceramide galactohydrolase | H2O + Digalactosylceramide => Galactose + Cerebroside | cytosol | 3.2.1.22 | - | -
N-Acetylmuramoyl-Ala amidohydrolase | H2O + N-Acetylmuramoyl-Ala <=> L-Alanine + N-Acetyl-D-muramoate | cytosol | 3.5.1.28 | - | -
N-Acetylmuramoyl-Ala amidohydrolase | H2O + N-Acetylmuramoyl-Ala <=> L-Alanine + N-Acetylmuramate | cytosol | 3.5.1.28 | - | -
Trihexosylceramide N-acetylhexosaminohydrolase | H2O + Globoside => N-Acetyl-D-chondrosamine + Trihexosylceramide | cytosol | 3.2.1.52 | - | -
3-Phospho-D-erythronate hydro-lyase | 3-Phospho-D-erythronate <=> H2O + Phosphoenol-4-deoxy-3-tetrulosonate | cytosol | 4.2.1.11 | - | -
(S)-4-Amino-5-oxopentanoate:NADP+ 5-oxidoreductase | NADP + Phosphate + L-Glutamate1-semialdehyde <=> NADPH + L-Glutamyl 1-phosphate | cytosol | 1.2.1.41 | - | -
Androstan-3alpha,17beta-diol:NAD+ oxidoreductase | NADH + H+ + Androstanolone => NAD + Androstan-3alpha,17beta-diol | cytosol | 1.1.1.53 | - | -
Glycoprotein-N-acetyl-D-glucosaminyl-phospho-D-mannose | H2O + Glycoprotein N-acetyl-D-glucosaminyl-phospho-D-mannose => N-Acetyl-D-glucosamine + Glycoprotein phospho-D-mannose | cytosol | 3.1.4.45 | - | -
S-Adenosyl-L-methionine:2-(3-carboxy-3-aminopropyl)-L-histidine | S-Adenosyl-L-methionine + 2-(3-Carboxy-3-aminopropyl)-L-histidine => S-Adenosyl-homocysteine + H+ + 2-[3-Carboxy-3-(methylammonio)propyl]-L-histidine | cytosol | 2.1.1.98 | - | -
Glycodeoxycholate amidohydrolase | H2O + Glycodeoxycholate <=> Glycine + Deoxycholate | cytosol | 3.5.1.24 | - | -
Taurodeoxycholate amidohydrolase | H2O + Taurodeoxycholate <=> Taurine + Deoxycholate | cytosol | 3.5.1.24 | - | -
1-(1-Alkenyl)-sn-glycero-3-phosphocholine acylhydrolase | H2O + 1-Alkenylglycerophosphocholine => H+ + Glycerophosphocholine + Alkenate | cytosol | 3.1.1.5 | - | -
UDPgalactose:beta-D-galactosyl-1,4-N-acetyl-D-glucosamine | UDP-galactose + N-Acetyllactosamine <=> UDP + alpha-D-Galactosyl-1,3-beta-D-galactosyl-1,4-N-acetyl-D-glucosamine | cytosol | 2.4.1.87 | - | -
UDPgalactose:beta-D-galactosyl-beta-1,4-N-acetyl-D-glucosaminyl- | UDP-galactose + beta-D-Galactosyl-beta-1,4-N-acetyl-D-glucosaminylglycopeptide <=> UDP + alpha-D-Galactosyl-1,3-D-galactosylbeta-1,4-N-acetyglucosaminyl- glycopeptide | cytosol | 2.4.1.87 | - | -
ATP:L-methione S-adenosyltransferase | H2O + ATP + Selenomethionine <=> Phosphate + PPi + Se-Adenosylselenomethionine | cytosol | 2.5.1.6 | - | -
dTDP-6-deoxy-L-mannose:NADP+ 4-oxidoreductase | NADPH + H+ + GDP-4-oxo-L-rhamnose => NADP + GDP-L-rhamnose | cytosol | 1.1.1.133 | - | -
rxn03282 | NAD + 5beta-Cholestane-3alpha,7alpha,26-triol <=> NADH + H+ + 3alpha,7alpha-Dihydroxy-5beta-cholestan-26-al | cytosol | 1.1.1.1 | - | -
3alpha,7alpha-Dihydroxy-5beta-cholestan-26-al:NAD+ oxidoreductase | H2O + NAD + 3alpha,7alpha-Dihydroxy-5beta-cholestan-26-al => NADH + 2 H+ + 3alpha,7alpha-Dihydroxy-5beta-cholestanate | cytosol | 1.2.1.3 | - | -
Bilirubin beta-diglucuronide glucuronosohydrolase | 2 H2O + 4 H+ + Bilirubin-bisglucuronoside => 2 Glucuronate + D-Urobilinogen | cytosol | 3.2.1.31 | - | -
Bilirubin beta-diglucuronide glucuronosohydrolase | 2 H2O + 6 H+ + Bilirubin-bisglucuronoside + Donor <=> 2 Glucuronate + D-Urobilinogen + Oxidized donor | cytosol | 1.-.-.-, 3.2.1.31 | - | -
Undecaprenyl-diphospho-N-acetylmuramoyl-(N-acetylglucosamine)- | ATP + NH3 + Undecaprenyl-diphospho-N-acetylmuramoyl--N-acetylglucosamine-L-ala-D-glu-meso-2-6-diaminopimeloyl-D-ala-D-ala => ADP + Phosphate + H+ + Undecaprenyl-diphospho-N-acetylmuramoyl-(N-acetylglucosamine)-L-alanyl-D-glutaminyl-meso-2,6-diaminopimeloyl-D-alanyl-D-alanine | cytosol | 6.3.1.2 | - | -
Gal-beta1->3GalNAc-beta1->4Gal-beta1->4Glc-beta1->1'Cer | H2O + GA1 => Galactose + GA2 | cytosol | 3.2.1.23 | - | -
beta-D-Galactosyl-1,4-beta-D-glucosylceramide | H2O + GA2 => N-Acetyl-D-chondrosamine + LacCer | cytosol | 3.2.1.52 | - | -
rxn03548 | trans-3-Chloro-2-propene-1-ol => 2 H+ + 3-Chloroallyl aldehyde | cytosol | 1.1.1.1 | - | -
ADPglucose:sn-glycerol-3-phosphate 2-beta-D-glucosyltransferase | H2O + 3-Chloroallyl aldehyde => 3 H+ + cis-3-Chloroacrylic acid | cytosol | 1.2.1.3 | - | -